Organism: Cellulomonas triticagri. Proteins placed by automatic annotation (unreviewed entries).

Sub-pathway: (R)-pantoate from 3-methyl-2-oxobutanoate
Step 1 of 2: 3-methyl-2-oxobutanoate hydroxymethyltransferase (EC 2.1.2.11). Genes: panB (EBM89_19625, A0A3M2IVT8)
  (6R)-5,10-methylene-5,6,7,8-tetrahydrofolate + 3-methyl-2-oxobutanoate + H2O = 2-dehydropantoate + (6S)-5,6,7,8-tetrahydrofolate [RHEA:11824]

Sub-pathway: beta-alanine from L-aspartate
Step 1 of 1: aspartate 1-decarboxylase (EC 4.1.1.11). Genes: panD (EBM89_18525, A0A3M2IV38)
  L-aspartate + H(+) = beta-alanine + CO2 [RHEA:19497]

Sub-pathway: (R)-pantothenate from (R)-pantoate and beta-alanine
Step 1 of 1: pantoate--beta-alanine ligase (AMP-forming) (EC 6.3.2.1). Genes: panC (EBM89_18530, A0A3M2INX5)
  (R)-pantoate + beta-alanine + ATP = (R)-pantothenate + AMP + diphosphate + H(+) [RHEA:10912]

Pathway: (R)-pantothenate biosynthesis (cofactor biosynthesis) in Cellulomonas triticagri.
